Pathway: Nitrogen metabolism - Faecalibacter bovis
KEGG pathway fbo00910
Organism: Faecalibacter bovis (Prokaryotes > Bacteria > Bacteroidota > Faecalibacter)
The steps and any description are KEGG's general ones. This genome's genes are matched to them by orthology.
Class: Metabolism > Energy metabolism

The biological process of the nitrogen cycle is a complex interplay among different microorganisms catalyzing different reactions, where nitrogen is found in various oxidation states ranging from +5 in nitrate to -3 in ammonia. The core nitrogen cycle involves four reduction pathways and two oxidation pathways. Nitrogen fixation is the process of reducing atmospheric molecular nitrogen to ammonia, a biologically useful reduced form incorporated into amino acids and other vital compounds. The ability of fixing atmospheric nitrogen by the nitrogenase enzyme complex is present in restricted prokaryotes (diazotrophs). The other reduction pathways are assimilatory nitrate reduction and dissimilatory nitrate reduction both for conversion to ammonia, and denitrification. Denitrification is a respiration in which nitrate or nitrite is reduced as a terminal electron acceptor under low oxygen or anoxic conditions, producing gaseous nitrogen compounds (N2, NO and N2O) to the atmosphere. The two oxidation pathways are nitrification and anaerobic ammonium oxidation (anammox). Nitrification is the oxidation of ammonia (NH3) with oxygen into nitrite followed by the oxidation of nitrite into nitrate. The first step is performed by ammonia-oxidizing microorganisms (e.g., Nitrosomonas and Nitrosococcus) and the second step by nitrite-oxidizing microorganisms (e.g., Nitrobacter). Anammox is a biochemical process of oxidizing ammonium (NH4+) into dinitrogen gas (N2) using nitrite as an electron acceptor. It occurs in the anammoxosome, a membrane bound compartment inside the cytoplasm, of anammox bacteria (e.g., Planctomycetes).

## Reactions
* Ammonia => L-Glutamine. ATP + L-Glutamate + Ammonia <=> ADP + Orthophosphate + L-Glutamine (R00253, EC 6.3.1.2). Catalysed by glutamine synthetase: J9309_02300.
* L-Glutamate <=> Ammonia. L-Glutamate + NADP+ + H2O <=> 2-Oxoglutarate + Ammonia + NADPH + H+ (R00248, EC 1.4.1.4). Catalysed by glutamate dehydrogenase (NADP+): gdhA (J9309_07775).
* CO2 => HCO3-. HCO3- + H+ <=> CO2 + H2O (R10092, EC 4.2.1.1). Catalysed by carbonic anhydrase: J9309_00155, J9309_07735.
* 2-Nitropropane => Nitrite. Ethylnitronate + Oxygen + Reduced FMN <=> Acetaldehyde + Nitrite + FMN + H2O (R00025, EC 1.13.12.16). Catalysed by nitronate monooxygenase: J9309_13415.
